congenital disorder of glycosylation Ig
Mus musculus, Rat Genome Database disease ontology annotations

A congenital disorder of glycosylation I that is characterized by facial dysmorphism (prominent forehead, large ears, thin upper lip), generalized hypotonia, feeding difficulties, moderate to severe developmental delay, progressive microcephaly, frequent upper respiratory tract infections due to impaired immunity with decreased immunoglobulin levels, and decreased coagulation factors and has material basis in homozygous or compound heterozygous mutation in the gene encoding dolichyl-P-mannose:Man-7-GlcNAc-2-PP-dolichyl-alpha-6-mannosyltransferase on chromosome 22q13.

Identifier: DOID:0080559
Synonyms: ALG12-congenital disorder of glycosylation; ALG12-RELATED DISORDER; CDG1G; CDG Ig; CDGIg; congenital disorder of glycosylation 1g
Parent terms: is a congenital disorder of glycosylation type I; is a autosomal recessive disease
Evidence codes: ISO sequence orthology

Genes annotated directly (2):
- Ap4e1 (adaptor-related protein complex AP-4, epsilon 1): ISO from ClinVar PMID:25741868
- Alg12 (ALG12 alpha-1,6-mannosyltransferase): ISO from CTD; ISO from OMIM; ISO from ClinVar PMID:11983712
